Protein lipoylation via endogenous pathway in Myxacorys almedinensis A

Class: Protein modification. Proteins placed by automatic annotation (unreviewed entries).

Sub-pathway: protein N(6)-(lipoyl)lysine from octanoyl-[acyl-carrier-protein]
Step 1 of 2: lipoyl(octanoyl) transferase (EC 2.3.1.181). Genes: lipB (GS601_00380, A0A8J8CHS2)
  octanoyl-[ACP] + L-lysyl-[protein] = N(6)-octanoyl-L-lysyl-[protein] + holo-[ACP] + H(+) [RHEA:17665]
Step 2 of 2: lipoyl synthase (EC 2.8.1.8). Genes: lipA (GS601_12840, A0A8J7Z4S5), lipA (GS601_17505, A0A8J7Z6Z5)
  [[Fe-S] cluster scaffold protein carrying a second [4Fe-4S](2+) cluster] + N(6)-octanoyl-L-lysyl-[protein] + 2 oxidized [2Fe-2S]-[ferredoxin] + 2 S-adenosyl-L-methionine + 4 H(+) = [[Fe-S] cluster scaffold protein] + N(6)-[(R)-dihydrolipoyl]-L-lysyl-[protein] + 4 Fe(3+) + 2 hydrogen sulfide + 2 5'-deoxyadenosine + 2 L-methionine + 2 reduced [2Fe-2S]-[ferredoxin] [RHEA:16585]
